Lipid A biosynthesis in Ectothiorhodospira BSL-9

Genome GCF_001632845.1 (Gammaproteobacteria); 9 of 9 orthologous groups present.

- LpxA, Acyl-[acyl carrier protein]--UDP-N-acetylglucosamine O-acyltransferase (COG1043; EC 2.3.1.129): ECTOBSL9_RS12215 (WP_063465279.1, 262 aa)
- LpxC, UDP-3-O-acyl-N-acetylglucosamine deacetylase (COG0774; EC 3.5.1.108): ECTOBSL9_RS02005 (WP_063463651.1, 303 aa)
- LpxD, UDP-3-O-[3-hydroxymyristoyl] glucosamine N-acyltransferase (COG1044; EC 2.3.1.191): ECTOBSL9_RS12205 (WP_063466186.1, 348 aa)
- LpxB, Lipid A disaccharide synthetase (COG0763; EC 2.4.1.182): ECTOBSL9_RS12235 (WP_063466187.1, 381 aa)
- LpxK, Tetraacyldisaccharide-1-P 4'-kinase (Lipid A 4'-kinase) (COG1663; EC 2.7.1.130): ECTOBSL9_RS00480 (WP_082829655.1, 333 aa)
- KdsA, 3-deoxy-D-manno-octulosonic acid (KDO) 8-phosphate synthase (COG2877; EC 2.5.1.55): ECTOBSL9_RS12405 (WP_063465315.1, 283 aa)
- KdsB, CMP-2-keto-3-deoxyoctulosonic acid synthetase (COG1212; EC 2.7.7.38): ECTOBSL9_RS00470 (WP_063463412.1, 254 aa)
- KdtA, 3-deoxy-D-manno-octulosonic-acid transferase (COG1519; EC 2.4.99.12;EC 2.4.99.13): ECTOBSL9_RS00485 (WP_240481017.1, 391 aa), ECTOBSL9_RS02300 (WP_063463701.1, 424 aa)
- LpxP, Palmitoleoyl-ACP: Kdo2-lipid-IV acyltransferase (COG1560; EC 2.3.1.242): ECTOBSL9_RS02310 (WP_063463702.1, 311 aa), ECTOBSL9_RS04140 (WP_063464002.1, 291 aa), ECTOBSL9_RS04365 (WP_063464041.1, 315 aa)
